One subsystem of EMBL GEMs Garciella nitratireducens DSM 15102, a genome-scale metabolic model of Garciella nitratireducens DSM 15102: 34 reactions and 18 genes.
The model file names no subsystems; reactions are grouped by the subsystem or pathway that their identifiers have in BiGG, VMH, KEGG or MetaCyc, so a group may be only a fragment of its pathway.

reaction | equation | compartment | EC | gene rule | PMID
Acetoacetate transport via proton symport | Acetoacetate [extracellular space] + H+ [extracellular space] <-> Acetoacetate [cytosol] + H+ [cytosol] | several | - | - | -
Acetaldehyde reversible transport | Acetaldehyde [extracellular space] <-> Acetaldehyde [cytosol] | several | - | none (spontaneous) | -
N-acetyl-D-mannosamine transport via PTS | Phosphoenolpyruvate [cytosol] + N-Acetyl-D-mannosamine [extracellular space] -> N-Acetyl-D-mannosamine 6-phosphate [cytosol] + Pyruvate [cytosol] | several | - | WP_087678499.1 and WP_087678500.1 and WP_087678501.1 and WP_087678649.1 and WP_087679062.1 | -
L alanine reversible transport via proton symport | L-Alanine [extracellular space] + H+ [extracellular space] <-> L-Alanine [cytosol] + H+ [cytosol] | several | - | WP_087677955.1 or WP_087678784.1 or WP_087679394.1 | -
Alanine-Sodium symporter | L-Alanine [extracellular space] + Sodium [extracellular space] -> L-Alanine [cytosol] + Sodium [cytosol] | several | - | WP_087679394.1 or WP_087679477.1 | -
D arabinose reversible transport | D Arabinose [extracellular space] <-> D Arabinose [cytosol] | several | - | - | -
Benzoate transport (diffusion) | Benzoate [extracellular space] <-> Benzoate [cytosol] | several | - | none (spontaneous) | -
Lysine/Cadaverine antiporter | 1,5-Diaminopentane [cytosol] + H+ [extracellular space] + L-Lysine [extracellular space] -> H+ [cytosol] + L-Lysine [cytosol] + 1,5-Diaminopentane [extracellular space] | several | - | - | -
Choline transport via proton symport | Choline [extracellular space] + H+ [extracellular space] <-> Choline [cytosol] + H+ [cytosol] | several | - | - | -
Citrate transport via sodium symport | Citrate [extracellular space] + Sodium [extracellular space] -> Citrate [cytosol] + Sodium [cytosol] | several | - | WP_087678854.1 | -
CO2 transporter via diffusion | CO2 [extracellular space] <-> CO2 [cytosol] | several | - | none (spontaneous) | -
Cytidine transport in via sodium symport | Cytidine [extracellular space] + Sodium [extracellular space] -> Cytidine [cytosol] + Sodium [cytosol] | several | - | WP_087679071.1 | -
Deoxyadenosine transport in via proton symport | Deoxyadenosine [extracellular space] + H+ [extracellular space] -> Deoxyadenosine [cytosol] + H+ [cytosol] | several | - | WP_087679071.1 | -
Deoxycytidine transport in via proton symport | Deoxycytidine [extracellular space] + H+ [extracellular space] -> Deoxycytidine [cytosol] + H+ [cytosol] | several | - | WP_087679071.1 | -
D lactate transport via proton symport | H+ [extracellular space] + D-Lactate [extracellular space] <-> H+ [cytosol] + D-Lactate [cytosol] | several | - | WP_087679278.1 | -
Deoxyuridine transport in via proton symport | Deoxyuridine [extracellular space] + H+ [extracellular space] -> Deoxyuridine [cytosol] + H+ [cytosol] | several | - | WP_087679071.1 | -
Fructose transport via PEP:Pyr PTS (f6p generating) | Phosphoenolpyruvate [cytosol] + D-Fructose [extracellular space] -> D-Fructose 6-phosphate [cytosol] + Pyruvate [cytosol] | several | - | WP_087678499.1 and WP_087678500.1 and WP_087678501.1 and WP_087678649.1 and WP_087679062.1 | -
Glycolate transport via proton symport, reversible | Glycolate [extracellular space] + H+ [extracellular space] <-> Glycolate [cytosol] + H+ [cytosol] | several | - | - | -
Glycerol transport via channel | Glycerol [cytosol] <-> Glycerol [extracellular space] | several | - | WP_087679190.1 | -
Glycine reversible transport via proton symport | Glycine [extracellular space] + H+ [extracellular space] <-> Glycine [cytosol] + H+ [cytosol] | several | - | WP_087677955.1 or WP_087679394.1 | -
Guanine reversible transport via proton symport | Guanine [extracellular space] + H+ [extracellular space] -> Guanine [cytosol] + H+ [cytosol] | several | - | WP_087678910.1 | -
H2O transport via diffusion | H2O [extracellular space] <-> H2O [cytosol] | several | - | none (spontaneous) | -
H2St | Hydrogen sulfide [extracellular space] <-> Hydrogen sulfide [cytosol] | several | - | none (spontaneous) | -
Hypoxanthine reversible transport via proton symport | H+ [extracellular space] + Hypoxanthine [extracellular space] -> H+ [cytosol] + Hypoxanthine [cytosol] | several | - | WP_087678910.1 | -
Potassium reversible transport  via proton symport | H+ [extracellular space] + Potassium [extracellular space] -> H+ [cytosol] + Potassium [cytosol] | several | - | WP_087677755.1 or (WP_087677755.1 and WP_087677904.1) | -
Sodium proton antiporter  HNA is 11 | Sodium [cytosol] + H+ [extracellular space] -> H+ [cytosol] + Sodium [extracellular space] | several | - | WP_087679009.1 | -
Ammonia reversible transport | Ammonium [extracellular space] <-> Ammonium [cytosol] | several | - | none (spontaneous) | -
O2 transport  diffusion | O2 [extracellular space] <-> O2 [cytosol] | several | - | none (spontaneous) | -
Putrescine/ornithine antiporter | Ornithine [cytosol] + Putrescine [extracellular space] <-> Putrescine [cytosol] + Ornithine [extracellular space] | several | - | WP_087679252.1 | -
Spermidine transport out via proton antiport | Spermidine [cytosol] + H+ [extracellular space] -> H+ [cytosol] + Spermidine [extracellular space] | several | - | - | -
Thymidine transport in via sodium symport | Sodium [extracellular space] + Thymidine [extracellular space] -> Sodium [cytosol] + Thymidine [cytosol] | several | - | WP_087679071.1 | -
Urea transport via facilitate diffusion | Urea [extracellular space] <-> Urea [cytosol] | several | - | - | -
Uridine transport in via proton symport | H+ [extracellular space] + Uridine [extracellular space] -> H+ [cytosol] + Uridine [cytosol] | several | - | WP_087679071.1 | -
Uridine transport in via sodium symport | Sodium [extracellular space] + Uridine [extracellular space] -> Sodium [cytosol] + Uridine [cytosol] | several | - | WP_087679071.1 | -

Subsystem: Transport, extracellular